Aromatic Compound degradation in Anaerophaga thermohalophila DSM 12881
Subsystem of EMBL GEMs Anaerophaga thermohalophila DSM 12881, a genome-scale metabolic model of Anaerophaga thermohalophila DSM 12881. It holds 3 reactions and 1 gene.
The model file names no subsystems; reactions are grouped by the subsystem or pathway that their identifiers have in BiGG, VMH, KEGG or MetaCyc, so a group may be only a fragment of its pathway.

1. Benzoylsuccinyl-CoA thiolase (BSCT)
   CoA + 4 H+ + O-Succinylbenzoyl-CoA ⇌ Succinyl-CoA + Benzoyl-CoA  (cytosol)

2. Succinyl:benzoate CoA transferase (SUCBZT1)
   4 H+ + Succinyl-CoA + Benzoate ⇌ Succinate + Benzoyl-CoA  (cytosol)
   Genes: WP_010420305.1

3. Succinyl:4-hydroxybenzoate CoA transferase (SUCBZT2)
   4-Hydroxybenzoate + Succinyl-CoA ⇌ Succinate + 4 hydroxybenoyl CoA  (cytosol)
   Genes: WP_010420305.1